Follicle-stimulating hormone receptor bound to G protein complex

Organism: Bos taurus
Cofactors: Guanosine diphosphate

Reactions it takes part in
Follicle-stimulating hormone receptor bound to G protein complex + Guanosine triphosphate => Guanine nucleotide-binding protein gamma-beta + Guanine nucleotide-binding protein alpha + Follicle-stimulating hormone receptor + Guanosine diphosphate

Subunits
Follicle-stimulating hormone receptor (FSHR, UniProt P35376). G protein-coupled receptor for follitropin, the follicle-stimulating hormone. Through cAMP production activates the downstream PI3K-AKT and ERK1/ERK2 signaling pathways.
Guanine nucleotide-binding protein G(s) subunit alpha isoforms short (GNAS, UniProt Q3SZE7). Guanine nucleotide-binding proteins (G proteins) function as transducers in numerous signaling pathways controlled by G protein-coupled receptors (GPCRs). Signaling involves the activation of adenylyl cyclases, resulting in increased levels of the signaling molecule cAMP (PubMed:2022671, PubMed:9395396, PubMed:11087399, PubMed:15591060, PubMed:16766715, PubMed:19243146). GNAS functions downstream of several GPCRs, including beta-adrenergic receptors. Stimulates the Ras signaling pathway via RAPGEF2 (By similarity).
Guanine nucleotide-binding protein G(I)/G(S)/G(T) subunit beta-1 (GNB1, UniProt Q3MHF1). Guanine nucleotide-binding proteins (G proteins) are involved as a modulator or transducer in various transmembrane signaling systems. The beta and gamma chains are required for the GTPase activity, for replacement of GDP by GTP, and for G protein-effector interaction.
Guanine nucleotide-binding protein G(I)/G(S)/G(O) subunit gamma-12 (GNG12, UniProt A5PJE1). Guanine nucleotide-binding proteins (G proteins) are involved as a modulator or transducer in various transmembrane signaling systems. The beta and gamma chains are required for the GTPase activity, for replacement of GDP by GTP, and for G protein-effector interaction.